One subsystem of 754.3 (emmamglass/ProbioticsAndWomensHealth), a genome-scale metabolic model of Pasteurella dagmatis: 3 reactions and 2 genes.
The model file names no subsystems; reactions are grouped by the subsystem or pathway that their identifiers have in BiGG, VMH, KEGG or MetaCyc, so a group may be only a fragment of its pathway.

1. scyllo-inositol:NADP+ oxidoreductase, EC 1.1.1.-, 1.1.1.371
   scyllo-Inositol + NADP ⇌ 2-Inosose + NADPH + H+  (cytosol)
   Genes: pdag:4362423_00789

2. 1D-myo-Inositol 1-phosphate phosphohydrolase, EC 3.1.3.25
   Inositol 1-phosphate + H2O → L-Inositol + Phosphate  (cytosol)
   Genes: pdag:4362423_00185

3. 1D-myo-Inositol 4-phosphate phosphohydrolase, EC 3.1.3.25
   Inositol 4-phosphate + H2O → Phosphate + L-Inositol  (cytosol)
   Genes: pdag:4362423_00185

Subsystem: Inositol phosphate metabolism